Arginine biosynthesis - Dysgonomonas sp. HDW5A
KEGG pathway dys00220
Organism: Dysgonomonas sp. HDW5A (Prokaryotes > Bacteria > Bacteroidota > Dysgonomonas)
Projected from a reference pathway through KEGG orthologs, so not all of it need apply to this organism.
Class: Metabolism > Amino acid metabolism

[Arginine biosynthesis, glutamate => acetylcitrulline => arginine (module M00845, partly present)]
(1) L-Glutamate => N-Acetyl-L-glutamate. Reaction R00259. No gene is listed for this step.
(2) N-Acetyl-L-glutamate => N-Acetyl-L-glutamate 5-phosphate. ATP + N-Acetyl-L-glutamate <=> ADP + N-Acetyl-L-glutamate 5-phosphate (R02649, EC 2.7.2.8). Catalysed by acetylglutamate kinase: argB (G7050_06785).
(3) N-Acetyl-L-glutamate 5-phosphate => N-Acetyl-L-glutamate 5-semialdehyde. N-Acetyl-L-glutamate 5-semialdehyde + Orthophosphate + NADP+ <=> N-Acetyl-L-glutamate 5-phosphate + NADPH + H+ (R03443, EC 1.2.1.38). Catalysed by N-acetyl-gamma-glutamyl-phosphate reductase: G7050_15685.
(4) N-Acetyl-L-glutamate 5-semialdehyde => N-Acetylornithine. N-Acetylornithine + 2-Oxoglutarate <=> N-Acetyl-L-glutamate 5-semialdehyde + L-Glutamate (R02283, EC 2.6.1.11). Catalysed by acetylornithine/N-succinyldiaminopimelate aminotransferase: G7050_15695.
(5) N-Acetylornithine + Carbamoyl phosphate => N-Acetyl-L-citrulline. Reaction R07245. No gene is listed for this step.
(6) N-Acetyl-L-citrulline => L-Citrulline. N-Acetyl-L-citrulline + H2O <=> Acetate + L-Citrulline (R09107, EC 3.5.1.16). Catalysed by acetylornithine deacetylase: G7050_05455.
(7) L-Citrulline + L-Aspartate => N-(L-Arginino)succinate. ATP + L-Citrulline + L-Aspartate <=> AMP + Diphosphate + N-(L-Arginino)succinate (R01954, EC 6.3.4.5). Catalysed by argininosuccinate synthase: argG (G7050_15675).
(8) N-(L-Arginino)succinate => L-Arginine + Fumarate. N-(L-Arginino)succinate <=> Fumarate + L-Arginine (R01086, EC 4.3.2.1). Catalysed by argininosuccinate lyase: argH (G7050_17385).

[Ornithine-ammonia cycle (module M00978, partly present)]
(1) Ammonia => L-Glutamine. ATP + L-Glutamate + Ammonia <=> ADP + Orthophosphate + L-Glutamine (R00253, EC 6.3.1.2). Catalysed by glutamine synthetase: G7050_15615.
(2) L-Glutamine => Carbamoyl phosphate. 2 ATP + L-Glutamine + HCO3- + H2O <=> 2 ADP + Orthophosphate + L-Glutamate + Carbamoyl phosphate (R00575, EC 6.3.5.5). Catalysed by carbamoyl-phosphate synthase large subunit: carB (G7050_01735), G7050_07760; carbamoyl-phosphate synthase small subunit: carA (G7050_01740).
(3) Carbamoyl phosphate => L-Citrulline. Reaction R01398. No gene is listed for this step.
(4) L-Citrulline => N-(L-Arginino)succinate. Reaction R01954 (argG), as in step 7 of module M00845.
(5) N-(L-Arginino)succinate => L-Arginine. Reaction R01086 (argH), as in step 8 of module M00845.
(6) L-Arginine => CO2 + Ammonia. Reaction R13308. No gene is listed for this step.

[Further reactions]
N-Acetylornithine => L-Ornithine. N-Acetylornithine + H2O <=> Acetate + L-Ornithine (R00669, EC 3.5.1.16). Catalysed by acetylornithine deacetylase: G7050_05455.
L-Glutamate <=> Ammonia. L-Glutamate + NADP+ + H2O <=> 2-Oxoglutarate + Ammonia + NADPH + H+ (R00248, EC 1.4.1.4). Catalysed by glutamate dehydrogenase (NADP+): G7050_03365, gdhA (G7050_13795).
L-Glutamine => Ammonia. L-Glutamine + H2O <=> L-Glutamate + Ammonia (R00256, EC 3.5.1.2, 6.3.5.5). Catalysed by glutaminase: glsA (G7050_10410); carbamoyl-phosphate synthase large subunit: carB, G7050_07760; carbamoyl-phosphate synthase small subunit: carA.
Urea => Ammonia + HCO3-. Urea + 2 H2O <=> HCO3- + 2 Ammonia (R13420, EC 3.5.1.5). Catalysed by urease subunit alpha: ureC (G7050_00475); urease subunit beta: ureB (G7050_00470); urease subunit gamma: ureA (G7050_00465).
2-Oxoglutarate => L-Glutamate. L-Aspartate + 2-Oxoglutarate <=> Oxaloacetate + L-Glutamate (R00355, EC 2.6.1.1). Catalysed by aspartate aminotransferase: G7050_14645, G7050_16325.
